L-threonine biosynthesis in Nakamurella panacisegetis

Class: Amino-acid biosynthesis. Proteins placed by automatic annotation (unreviewed entries).

Sub-pathway: L-threonine from L-aspartate
Step 1 of 5: aspartate kinase (EC 2.7.2.4). Genes: SAMN04515671_2189 (A0A1H0N4K6)
  L-aspartate + ATP = 4-phospho-L-aspartate + ADP [RHEA:23776]
Step 2 of 5: aspartate-semialdehyde dehydrogenase (EC 1.2.1.11). Genes: asd (SAMN04515671_2190, A0A1H0N3T8)
  L-aspartate 4-semialdehyde + phosphate + NADP(+) = 4-phospho-L-aspartate + NADPH + H(+) [RHEA:24284]
Step 3 of 5: homoserine dehydrogenase (EC 1.1.1.3). Genes: SAMN04515671_4229 (A0A1H0SPR8)
  L-homoserine + NAD(+) = L-aspartate 4-semialdehyde + NADH + H(+) [RHEA:15757]
  L-homoserine + NADP(+) = L-aspartate 4-semialdehyde + NADPH + H(+) [RHEA:15761]
Step 4 of 5: homoserine kinase (EC 2.7.1.39). Genes: thrB (SAMN04515671_4227, A0A1H0SR60)
  L-homoserine + ATP = O-phospho-L-homoserine + ADP + H(+) [RHEA:13985]
Step 5 of 5: threonine synthase (EC 4.2.3.1). Genes: SAMN04515671_4228 (A0A1H0SPR1)
  O-phospho-L-homoserine + H2O = L-threonine + phosphate [RHEA:10840]
